Organism: Cannabis sativa
Source: PlantRegMap
Method: promoter scan with the factor's binding motif, no further support

Genes with the motif in their promoter (1207):
PK18933.1_3 PK04191.1_3 PK28744.1 PK17901.1 PK00453.1 PK26430.1_5 PK16209.1 PK19448.1 PK01641.1_18 PK27215.1 PK04759.7_2 PK27845.1_2 PK12445.1 PK00216.3 PK06248.1 PK01100.4_3 PK14906.1_29 PK13733.1_6 PK04377.1 PK11691.1_4 PK14211.1_2 PK02530.2_4 PK27701.1 PK18917.1 PK08721.1_2
PK01679.1 PK12121.1 PK01397.1_2 PK26417.1_2 PK14906.1_47 PK20789.1 PK14906.1_135 PK12676.1_3 PK06401.1_3 PK12423.3_2 PK00260.1_123 PK13522.2_2 PK24017.1_3 PK14906.1_88 PK27226.1 PK11756.1 PK02205.1 PK01641.1_46 PK05230.1_2 PK14892.1_2 PK23447.1 PK28634.1 PK24348.1 PK14652.1_2 PK18038.1
PK17473.1_2 PK02987.2_78 PK20625.1 PK09276.1 PK11309.1_2 PK01641.1_34 PK14427.2 PK08721.1 PK09370.1 PK06605.1_2 PK20218.1_2 PK26436.1 PK14906.1_20 PK15126.1_2 PK14486.1_2 PK15203.1_5 PK27108.1_2 PK01641.1_15 PK00494.1_2 PK13800.1 PK01641.1_20 PK21419.1 PK25121.1_8 PK28398.1 PK27856.1
PK05664.1_2 PK24968.1_3 PK13283.1_4 PK08085.1_3 PK23299.1_25 PK22563.1 PK24115.1 PK26469.1 PK09276.1_2 PK29190.1 PK13522.2 PK00173.18 PK14906.1_102 PK29755.1 PK22369.1 PK15917.1_2 PK07186.1 PK10549.1_5 PK03861.13 PK01603.1_3 PK06957.2_2 PK04016.1_5 PK11158.4_2 PK01424.3_2 PK05917.4
PK10836.19 PK14906.1_63 PK01487.1_526 PK14906.1_101 PK01641.1_30 PK08652.1 PK06915.4 PK00960.1 PK18775.1_2 PK04956.2_2 PK25953.1 PK21668.1 PK14906.1_118 PK17894.1_2 PK10214.2_2 PK01613.2 PK06036.1 PK04759.7 PK14906.1_5 PK02468.1 PK03905.1_12 PK01430.1_4 PK25816.1_2 PK17529.1_4 PK20005.1_3
PK17417.1_9 PK07659.1 PK13689.1_2 PK03421.1 PK16487.1 PK10260.1 PK11549.1 PK17894.1_6 PK14906.1_126 PK19457.1_2 PK06610.2 PK10910.1_2 PK29423.1 PK19007.1 PK17722.1_3 PK14906.1_64 PK12856.1_2 PK03243.1 PK06354.1 PK19149.1_2 PK14906.1_39 PK10037.1_2 PK14317.1 PK01243.2_2 PK14906.1_110
PK25340.1 PK20417.3 PK11257.1 PK01641.1_11 PK18149.1 PK17546.1 PK09411.1_2 PK07679.2 PK14863.1 PK14906.1_65 PK20020.1 PK07177.1 PK01641.1_44 PK14658.1 PK23565.2 PK17894.1_7 PK08834.2 PK02565.1_3 PK20218.1 PK14906.1_111 PK10604.1_4 PK23565.2_2 PK17894.1 PK01970.1_3 PK14906.1_105
PK14906.1_60 PK27183.1_2 PK08741.1_7 PK09705.4 PK20642.2_2 PK14906.1_123 PK14906.1_128 PK00840.1 PK14906.1_44 PK27883.1_3 PK01641.1_12 PK01906.2_7 PK23043.1 PK09867.1 PK16700.1 PK00481.1_5 PK17409.1_3 PK00565.1 PK14906.1_17 PK00561.1_7 PK00374.1_3 PK26529.1 PK01388.4_2 PK11083.1 PK14906.1_133
PK22769.1 PK22521.1_2 PK25307.1 PK00173.17 PK28074.1 PK01641.1_41 PK20925.1_3 PK01388.2_4 PK12890.1 PK10473.1 PK02609.1 PK10229.1_3 PK14275.2 PK06957.1 PK11416.1 PK01641.1_36 PK29178.1_2 PK21419.1_2 PK29358.1 PK05791.1 PK14906.1_113 PK07029.1_2 PK11908.11_2 PK27070.1_101 PK11752.1
PK17796.2 PK25121.1_3 PK27972.2_2 PK13296.2 PK12165.1 PK28427.1 PK27070.1_412 PK13224.1_2 PK03498.1_2 PK06710.2 PK14906.1_10 PK17369.8_2 PK07441.1_2 PK01170.1_2 PK27157.1_4 PK05989.2 PK22362.1 PK09641.1_3 PK28354.1_2 PK02724.1 PK25606.1 PK16378.2_2 PK16073.1_22 PK25691.1_3 PK14892.1
PK05879.1_2 PK02491.1_2 PK10526.1_2 PK23019.1_2 PK02194.3 PK14906.1_34 PK26266.1_4 PK14981.2 PK04158.1_4 PK07811.1 PK16050.1_3 PK13104.1_2 PK02530.1 PK25276.1 PK01123.1_2 PK11158.4 PK25950.1_2 PK14906.1_35 PK17520.2 PK07017.1 PK05264.1_3 PK04568.1_5 PK14906.1_93 PK14906.1_138 PK10171.5
PK14906.1_19 PK09939.1_4 PK01715.1 PK06211.3 PK00079.2 PK12560.1 PK14906.1_145 PK04353.1 PK14906.1_124 PK19149.1_3 PK11906.1_2 PK01320.7 PK17779.1_3 PK14906.1_31 PK02458.1 PK12567.1_4 PK15858.1 PK29073.1 PK21474.2 PK21132.2_3 PK18135.1 PK11416.1_2 PK13499.1 PK07946.1_4 PK01641.1_42
PK17943.1_3 PK08520.2_2 PK15834.1_4 PK15093.1 PK00303.1 PK14129.1 PK06228.1 PK09086.1_3 PK05158.1_8 PK14906.1_125 PK24710.3 PK17537.1_2 PK12794.1 PK29735.1 PK08844.1_2 PK17894.1_5 PK20514.1_2 PK13236.1_2 PK01679.1_2 PK01364.2_3 PK07659.1_2 PK02324.1 PK00461.1 PK23474.1_2 PK22548.1_2
PK25010.1 PK10830.1_3 PK20291.1 PK04367.1 PK07210.3 PK09820.1_3 PK12326.6 PK19072.1 PK27853.1 PK27883.1_2 PK14906.1_81 PK10073.51_2 PK28832.1 PK03496.3 PK14101.1 PK01970.3 PK28898.1 PK25640.1_2 PK08894.2 PK28169.1_2 PK06829.1 PK05158.1_4 PK00410.1 PK09931.1 PK14906.1_62
PK08056.1 PK03798.1_3 PK14317.2 PK26574.1_2 PK16854.3 PK02987.4_86 PK27614.1 PK15808.1 PK09997.2_2 PK22573.1_3 PK01534.1 PK28284.1 PK29596.1 PK14474.1 PK06211.1 PK00158.2 PK14906.1_146 PK06476.1 PK00702.14 PK26777.1_4 PK23700.1_2 PK00117.1 PK06529.1 PK01641.1_47 PK13557.1
PK17093.1 PK15005.1 PK03582.2 PK04567.1_4 PK15003.2 PK25332.1_3 PK05989.2_2 PK27070.1_595 PK23825.1_2 PK28667.1 PK16830.1 PK10526.1 PK27450.1_3 PK25640.1 PK04029.2_6 PK14906.1_132 PK16922.1_3 PK14906.1_73 PK27701.1_3 PK02987.2_135 PK25950.1 PK27367.1 PK14906.1_57 PK05355.1 PK22488.1
PK01612.1 PK02787.1_8 PK14906.1_109 PK01616.3_3 PK01616.1_3 PK20417.2_4 PK05571.1 PK05746.1_2 PK01616.1_2 PK14652.1 PK03034.1 PK02627.1_2 PK03498.2_2 PK08124.2 PK10765.1_2 PK15003.2_2 PK19495.1_2 PK24454.1 PK07029.1 PK06177.1 PK15804.3_3 PK04759.5_2 PK29329.1_4 PK05338.2 PK14906.1_91
PK14906.1_139 PK27070.1_166 PK21668.1_2 PK14906.1_98 PK14779.1 PK14906.1_9 PK14906.1_84 PK19125.1 PK00026.2 PK01641.1_9 PK17077.1_3 PK28591.2_2 PK28764.1 PK27771.1 PK01678.1 PK28354.1 PK14906.1_2 PK12402.1_3 PK17943.1_2 PK16173.1 PK21112.1 PK17983.1_2 PK05923.1 PK21439.1_6 PK05272.1_21
PK01641.1_45 PK06693.2_3 PK12326.5 PK07210.5 PK15197.1_2 PK01603.1 PK13283.1_3 PK11158.2 PK09705.1_5 PK17369.3_2 PK27314.1_2 PK02278.1_6 PK26430.1_4 PK14906.1_33 PK04111.2_4 PK16735.3_4 PK02530.2 PK07832.1 PK15172.1 PK23244.1 PK16726.1_3 PK00355.1 PK09633.1_2 PK15495.10 PK04409.1
PK04263.1_2 PK14906.1_54 PK25121.1_4 PK28515.1 PK25121.1_2 PK06536.1_3 PK00260.1_137 PK00720.2 PK00216.4_2 PK01469.1_2 PK08053.1 PK01657.1_3 PK05158.4_2 PK25669.1_2 PK27450.1_2 PK06401.1_2 PK01641.1_17 PK21713.1_3 PK27070.1_155 PK14906.1_71 PK14906.1_92 PK00336.1 PK01641.1_25 PK23015.1 PK20261.1_2
PK23523.1_2 PK21363.1 PK23299.1_24 PK01641.1_6 PK14906.1_75 PK26117.1 PK24580.1 PK09291.2 PK06957.2 PK08146.1 PK08612.1_2 PK23383.2 PK25408.1_2 PK03535.1_2 PK01243.2_3 PK11908.11 PK16937.1 PK01641.1_27 PK15821.1 PK16860.2 PK14906.1_77 PK16726.1_2 PK23565.1_2 PK12464.2_2 PK16922.1_2
PK14906.1_48 PK27951.1 PK23765.1 PK14906.1_137 PK10214.2 PK09086.1_2 PK02530.2_5 PK09654.1_4 PK02129.3 PK12464.1_2 PK23474.1 PK01641.1 PK14906.1_52 PK02476.1 PK02820.2 PK16381.1 PK18779.1 PK01641.1_43 PK11908.17 PK16359.2_2 PK14906.1_4 PK14906.1_121 PK29272.1 PK28284.1_2 PK26159.1
PK24240.1_2 PK26453.1 PK14906.1_114 PK08649.2_3 PK27279.1_2 PK00838.1 PK04016.3_3 PK02906.2 PK23700.1 PK14906.1_59 PK11981.1_2 PK01123.2_2 PK14906.1_70 PK01641.1_37 PK17093.1_2 PK03327.1_3 PK26315.1 PK02677.1_130 PK01641.1_7 PK08649.1_5 PK04731.1_2 PK05879.1_3 PK27613.1 PK09985.1 PK02542.1_9
PK05158.1_3 PK01480.1_4 PK02194.2_2 PK05065.1 PK03422.1 PK10214.1_3 PK17134.2 PK04263.1_3 PK07361.1_3 PK14906.1_25 PK10604.2_3 PK01641.1_14 PK26390.1_3 PK24590.1 PK27070.1_306 PK25408.1 PK08443.2 PK25337.1_4 PK15409.1_6 PK00816.1 PK18002.1 PK07188.1 PK01467.1 PK27108.1_3 PK20729.1
PK27701.1_2 PK14891.1_3 PK05884.1 PK14906.1_16 PK07341.1_2 PK14906.1_46 PK29328.1_2 PK14906.1_116 PK12387.1 PK09411.2 PK22491.1_3 PK25385.1 PK00216.3_2 PK14074.1_2 PK03498.3_2 PK04944.1 PK14906.1_144 PK09491.1 PK04923.2 PK25519.1_2 PK19929.2_2 PK15917.1 PK05884.1_2 PK25121.1_5 PK09491.1_2
PK01641.1_24 PK03750.2 PK00216.4 PK08691.1_47 PK14074.1 PK14906.1_40 PK20220.1 PK17077.2_3 PK12268.1_4 PK14906.1_129 PK06286.2 PK14906.1_67 PK16359.1 PK13985.6 PK01123.2 PK14906.1_66 PK15093.1_2 PK14906.1_11 PK29664.1 PK13272.1_6 PK18656.2 PK14906.1_55 PK18599.1_2 PK28169.1_8 PK17537.1
PK23926.1 PK26413.1 PK19615.1 PK26413.1_2 PK14906.1_43 PK06614.4_102 PK24776.1_3 PK12387.1_2 PK08387.3 PK16884.2 PK02044.1 PK23524.3 PK14906.1_28 PK09901.1 PK00463.1_2 PK02570.2 PK05166.2 PK07763.2 PK10574.1_6 PK26933.1_2 PK05158.4 PK06770.2 PK28095.1 PK20436.1 PK14906.1_21
PK01633.1_7 PK19256.1_2 PK14658.1_2 PK18587.1_20 PK09836.1_3 PK02906.3 PK08731.1 PK16860.1 PK04111.2_3 PK26983.1_3 PK14906.1_117 PK13747.2 PK26538.1 PK05606.1 PK17428.1_9 PK02278.2_5 PK01641.1_31 PK27070.1_78 PK02530.2_2 PK04016.2_3 PK08075.1_5 PK16720.1_2 PK03844.1 PK11908.14 PK01677.1
PK04111.2_5 PK02044.2 PK14906.1_78 PK08443.1 PK02118.2 PK27070.1_594 PK19292.1 PK17779.1 PK24788.1 PK16099.1 PK06442.1_3 PK12671.2 PK11259.1_4 PK16727.3_2 PK14906.1_3 PK25337.1_3 PK14906.1_130 PK01316.2 PK01641.1_4 PK28213.1 PK07186.1_2 PK08125.1 PK18551.1 PK24563.1_2 PK14906.1_56
PK17894.1_4 PK01931.1_2 PK14906.1_89 PK00876.5 PK06614.4_188 PK01768.1_2 PK14906.1_6 PK14906.1_37 PK08260.1_2 PK17291.2_6 PK26618.1_4 PK00158.2_2 PK25314.1_2 PK06286.2_2 PK28332.1_2 PK01684.1 PK08090.1_3 PK07588.1 PK13030.2 PK00171.1 PK13512.2 PK22369.1_2 PK10105.1 PK02987.4_162 PK15693.1_6
PK27070.1_304 PK18162.1 PK07361.1_2 PK05178.1 PK14906.1_41 PK28751.1_2 PK22643.1 PK22502.1 PK03267.1 PK22315.3 PK11420.2 PK20340.2_2 PK21644.2 PK29718.1_2 PK01325.1_4 PK04805.5 PK15903.1 PK28169.1_5 PK21656.1_2 PK02987.4_205 PK09086.1 PK08649.1 PK01133.1 PK22744.1 PK04642.2_7
PK03496.2 PK01641.1_52 PK05272.1_22 PK04642.1_7 PK07393.3 PK02542.1_7 PK06442.2_2 PK21699.1_3 PK21099.1 PK01018.1 PK14906.1_32 PK08894.1 PK26081.1 PK00537.2 PK12910.1 PK09829.1 PK19234.1 PK06605.1 PK02611.1_12 PK24563.1 PK02627.1 PK20841.2_3 PK06211.2 PK06806.1_4 PK07527.1
PK21264.1 PK05440.3 PK02608.1_2 PK06514.2 PK12856.1 PK06892.1_3 PK00158.2_3 PK12373.1 PK01467.2 PK00876.8 PK23015.1_2 PK03844.2 PK00260.1_2 PK14906.1_14 PK01641.1_29 PK23612.1 PK16727.3_3 PK09979.3_3 PK15695.1_2 PK01388.6 PK04567.5_2 PK02258.1 PK24240.1 PK11908.19 PK20638.2
PK13884.1 PK05958.1 PK22502.1_2 PK25121.1_6 PK01641.1_21 PK01038.5_17 PK21985.1 PK14906.1_80 PK13272.1_5 PK08579.1 PK19072.2_2 PK19072.1_2 PK07017.1_2 PK12317.1 PK08371.1_2 PK27043.1 PK26618.1_2 PK09979.3_2 PK22319.1_2 PK11432.1 PK10938.1_3 PK10534.1_2 PK14906.1_27 PK02570.1 PK27108.1_5
PK26879.1_2 PK05830.1_3 PK10122.6 PK01892.1 PK14906.1_69 PK16700.1_2 PK20970.1_2 PK12512.1 PK02278.1 PK07300.1 PK16191.1 PK01123.1_3 PK25269.1 PK11281.1_4 PK27367.1_2 PK16234.1 PK06514.3 PK27070.1_363 PK26417.1 PK17779.1_4 PK05440.1_2 PK23692.2_3 PK03498.3 PK28751.1 PK14906.1_68
PK05917.2 PK10574.1_5 PK17286.1 PK14906.1_95 PK07803.1 PK14906.1_136 PK14906.1_122 PK29326.1_2 PK13985.4 PK12041.2 PK14906.1_108 PK22426.1 PK27070.1_396 PK18886.2 PK19072.2 PK17857.1_3 PK13840.1 PK26879.1 PK04567.1_5 PK18162.1_2 PK14906.1_86 PK16196.1 PK01641.1_10 PK25121.1_7 PK01243.2
PK13224.1 PK14906.1_51 PK08612.1_5 PK12108.1 PK11432.1_2 PK03496.1 PK14906.1_115 PK14906.1_53 PK14906.1_38 PK29101.1_2 PK14906.1_72 PK17369.1_28 PK00410.4 PK29090.1 PK05272.1_26 PK06597.1 PK14906.1_58 PK14906.1_50 PK03327.2 PK22511.1 PK00964.1_2 PK17524.1_2 PK12268.1 PK00463.1 PK25121.1
PK27972.2 PK23112.1_2 PK09705.5_2 PK28169.1_9 PK10836.11 PK14486.1_3 PK03906.3 PK12017.1 PK23567.1 PK16510.1 PK18038.1_4 PK14554.1_2 PK02542.1_14 PK14906.1_103 PK05008.1_2 PK01641.1_40 PK00221.1 PK16299.1_43 PK06614.4_118 PK29292.1 PK18933.1 PK18038.1_2 PK11861.1_2 PK04759.5 PK25669.1
PK04560.1 PK22521.2_2 PK02987.2_168 PK10337.1 PK10574.1 PK28240.1_2 PK10337.2 PK09836.1_2 PK01684.2 PK06138.2 PK14906.1_12 PK02833.1 PK08657.1 PK09641.2_2 PK14906.1_23 PK06514.3_4 PK01657.3 PK01641.1_13 PK28169.1_6 PK14709.6 PK00678.1_3 PK14906.1_13 PK03301.1 PK19929.2 PK14906.1_134
PK13738.1 PK04642.3_7 PK15505.2 PK06982.1 PK14906.1_141 PK18908.1 PK00529.1 PK09654.1_2 PK11158.3 PK15822.1 PK02833.1_2 PK20514.1 PK25156.1 PK24591.1_6 PK24709.1 PK13094.1_3 PK01641.1_16 PK14906.1_7 PK28591.2 PK14906.1_100 PK22982.1 PK02017.2 PK08462.1 PK29366.1 PK10086.1
PK00461.2 PK14906.1_83 PK20227.1 PK14891.1_4 PK23558.1 PK02080.2 PK15411.1 PK16299.1_200 PK22507.1 PK21132.1_4 PK23692.1_3 PK03750.1 PK13689.1_4 PK14906.1_76 PK14906.1_97 PK14906.1_119 PK12732.3 PK02301.2 PK10604.3 PK11861.1_3 PK20001.1 PK25340.1_3 PK14906.1_142 PK20784.1 PK14906.1_45
PK14906.1_106 PK16426.1_2 PK14854.1_2 PK26796.1_3 PK24628.1_3 PK12676.2_3 PK20841.2 PK04877.1 PK14906.1_18 PK22291.1_2 PK10073.51 PK05158.3 PK25314.1 PK09997.2 PK08037.1 PK00216.1_2 PK12674.2 PK14906.1_49 PK16241.8 PK08400.1_5 PK07552.2 PK21274.1_2 PK24968.1_4 PK06055.1 PK16636.1_4
PK22732.1 PK09277.1 PK13625.1 PK14906.1_22 PK14906.1_143 PK00281.1 PK28169.1_7 PK06468.2 PK15339.1 PK02833.1_3 PK07811.4 PK21735.1 PK25988.1 PK22573.1_2 PK12901.1 PK14838.1 PK01388.10 PK28169.1_4 PK14906.1_94 PK27512.1 PK01364.2_2 PK02755.1 PK03729.1_2 PK11908.12 PK08520.2
PK26538.1_2 PK06806.1_3 PK14906.1_90 PK15909.1 PK20682.1 PK02530.2_3 PK20663.1 PK11085.1 PK29178.1 PK19762.1_3 PK09290.1 PK01603.1_2 PK00964.1 PK08731.1_2 PK19256.1 PK09796.2 PK14906.1_82 PK14906.1_74 PK03906.3_2 PK06837.1 PK29712.1 PK29602.1 PK16854.1_6 PK14906.1_15 PK01641.1_39
PK17377.1 PK00702.4 PK06476.2 PK14906.1_24 PK03805.1 PK09182.1_2 PK29581.1 PK19711.1_3 PK17269.1 PK14474.1_4 PK06514.4 PK27226.1_2 PK14906.1_140 PK07773.1_2 PK27903.1 PK05879.1 PK20906.1 PK23845.2 PK20878.1 PK16073.1_10 PK12283.1 PK11955.3 PK11655.1_2 PK04604.1 PK14906.1_30
PK08649.1_2 PK14906.1_36 PK04029.1_6 PK14906.1_112 PK02672.1 PK02491.1 PK09210.3 PK14906.1_26 PK01641.1_33 PK12554.1_2 PK17524.1_3 PK14906.1_120 PK24117.2 PK06248.1_5 PK09705.1_4 PK14906.1_85 PK03267.1_2 PK14906.1_61 PK10026.1 PK14906.1_42 PK11691.1_3 PK13069.1_2 PK06661.1_2 PK01641.1_53 PK22342.1
PK16299.1_242 PK04191.1_2 PK13985.4_2 PK14906.1_104 PK06751.2 PK06468.3 PK28764.1_2 PK13104.1 PK20249.2_2 PK13800.1_2 PK29272.1_3 PK14906.1_127 PK02955.1 PK14906.1_96 PK01616.3_2 PK05226.1_2 PK14906.1 PK04353.2 PK05830.1 PK24851.1 PK22403.1_2 PK11555.2 PK00260.1_158 PK01180.1 PK07331.1
PK08649.2_2 PK05830.1_4 PK26242.1_3 PK27614.1_2 PK08382.1 PK25340.1_2 PK17274.1_2 PK17291.9_3 PK10107.1_2 PK14906.1_99 PK14058.2 PK13629.1_3 PK10140.1_2 PK05355.1_2 PK11158.3_2 PK26390.1 PK14906.1_8 PK10719.1 PK06455.1 PK00702.8 PK06605.1_3 PK14889.1 PK23825.1 PK02609.1_2 PK07441.1
PK04923.1 PK14906.1_107 PK03289.4 PK18917.1_2 PK25223.1 PK01801.1 PK01871.2

Regulon: PK27085.1 targets
